Organism: Mycobacterium lehmannii. Proteins placed by automatic annotation (unreviewed entries).

Sub-pathway: AMP from ADP
Step 1 of 1: adenylate kinase (EC 2.7.4.3). Genes: adk (AU192_08435, A0A100ZZL0)
  AMP + ATP = 2 ADP [RHEA:12973]

Sub-pathway: AMP from adenine
Step 1 of 1: adenine phosphoribosyltransferase (EC 2.4.2.7). Genes: apt (AU192_02730, A0A101A8V1)
  AMP + diphosphate = 5-phospho-alpha-D-ribose 1-diphosphate + adenine [RHEA:16609]

Pathway: AMP biosynthesis via salvage pathway (purine metabolism) in Mycobacterium lehmannii.
